Betaine biosynthesis via choline pathway in Podargus strigoides

Class: Amine and polyamine biosynthesis. Proteins placed by automatic annotation (unreviewed entries).

Sub-pathway: betaine aldehyde from choline (cytochrome c reductase route)
Step 1 of 1: choline dehydrogenase (EC 1.1.99.1). Genes: Chdh (PODSTR_R05449, A0A7L4H5W8)
  choline + A = betaine aldehyde + AH2 [RHEA:17433]
